DTDP-L-rhamnose biosynthesis in Constantimarinum furrinae

Class: Carbohydrate biosynthesis. Proteins placed by automatic annotation (unreviewed entries).

Member: dTDP-4-dehydrorhamnose 3,5-epimerase (EC 5.1.3.13). Genes: ALE3EI_0908 (A0A7G8PT17)
  dTDP-4-dehydro-6-deoxy-alpha-D-glucose = dTDP-4-dehydro-beta-L-rhamnose [RHEA:16969]
Member: dTDP-4-dehydrorhamnose reductase (EC 1.1.1.133). Genes: ALE3EI_0907 (A0A7G8PT16), ALE3EI_2303 (A0A7G8PWX9)
  dTDP-beta-L-rhamnose + NADP(+) = dTDP-4-dehydro-beta-L-rhamnose + NADPH + H(+) [RHEA:21796]
